# Folate biosynthesis - Streptomyces nigrescens
KEGG pathway snig00790
Organism: Streptomyces nigrescens (Prokaryotes > Bacteria > Actinomycetota > Streptomyces)
The steps and any description are KEGG's general ones. This genome's genes are matched to them by orthology.
Class: Metabolism > Metabolism of cofactors and vitamins

Tetrahydrofolate biosynthesis, GTP => THF (module M00126, partly present):
(1) GTP => Formamidopyrimidine nucleoside triphosphate. GTP + H2O <=> Formamidopyrimidine nucleoside triphosphate (R00428, EC 3.5.4.16). Catalysed by GTP cyclohydrolase IA: folE_2 (HEK616_65880), folE_1 (HEK616_27730).
(2) Formamidopyrimidine nucleoside triphosphate => 2,5-Diaminopyrimidine nucleoside triphosphate. Formamidopyrimidine nucleoside triphosphate + H2O <=> 2,5-Diaminopyrimidine nucleoside triphosphate + Formate (R05046, EC 3.5.4.16). Catalysed by GTP cyclohydrolase IA: folE_2, folE_1.
(3) 2,5-Diaminopyrimidine nucleoside triphosphate <=> 2,5-Diamino-6-(5'-triphosphoryl-3',4'-trihydroxy-2'-oxopentyl)-amino-4-oxopyrimidine (R05048, EC 3.5.4.16). Catalysed by GTP cyclohydrolase IA: folE_2, folE_1.
(4) 2,5-Diamino-6-(5'-triphosphoryl-3',4'-trihydroxy-2'-oxopentyl)-amino-4-oxopyrimidine => 7,8-Dihydroneopterin 3'-triphosphate. 7,8-Dihydroneopterin 3'-triphosphate + H2O <=> 2,5-Diamino-6-(5'-triphosphoryl-3',4'-trihydroxy-2'-oxopentyl)-amino-4-oxopyrimidine (R04639, EC 3.5.4.16). Catalysed by GTP cyclohydrolase IA: folE_2, folE_1.
(5) 7,8-Dihydroneopterin 3'-triphosphate => Dihydroneopterin phosphate. Reaction R04638. No gene is listed for this step.
(6) Dihydroneopterin phosphate => 7,8-Dihydroneopterin. Reaction R04621. No gene is listed for this step.
* Alternative to steps 5-6: 7,8-Dihydroneopterin 3'-triphosphate => 7,8-Dihydroneopterin. 7,8-Dihydroneopterin 3'-triphosphate + 3 H2O <=> 7,8-Dihydroneopterin + 3 Orthophosphate (R04620, EC 3.1.3.1). Catalysed by alkaline phosphatase D: HEK616_12110, HEK616_14300, HEK616_40150.
(7) 7,8-Dihydroneopterin => 6-(Hydroxymethyl)-7,8-dihydropterin. 7,8-Dihydroneopterin <=> Glycolaldehyde + 6-(Hydroxymethyl)-7,8-dihydropterin (R03504, EC 4.1.2.25). Catalysed by 7,8-dihydroneopterin aldolase/epimerase/oxygenase: folB (HEK616_65830).
(8) 6-(Hydroxymethyl)-7,8-dihydropterin => 6-Hydroxymethyl-7,8-dihydropterin diphosphate. ATP + 6-(Hydroxymethyl)-7,8-dihydropterin <=> AMP + 6-Hydroxymethyl-7,8-dihydropterin diphosphate (R03503, EC 2.7.6.3). Catalysed by 2-amino-4-hydroxy-6-hydroxymethyldihydropteridine diphosphokinase: HEK616_65820.
(9) From the product of step 7: 6-(Hydroxymethyl)-7,8-dihydropterin => Dihydropteroate. 6-(Hydroxymethyl)-7,8-dihydropterin + 4-Aminobenzoate <=> Dihydropteroate + H2O (R03066, EC 2.5.1.15). Catalysed by dihydropteroate synthase: HEK616_59220, HEK616_65850.
(10) From the product of step 8: 6-Hydroxymethyl-7,8-dihydropterin diphosphate => Dihydropteroate. 6-Hydroxymethyl-7,8-dihydropterin diphosphate + 4-Aminobenzoate <=> Diphosphate + Dihydropteroate (R03067, EC 2.5.1.15). Catalysed by dihydropteroate synthase: HEK616_59220, HEK616_65850.
(11) Dihydropteroate => Dihydrofolate. ATP + Dihydropteroate + L-Glutamate <=> ADP + Orthophosphate + Dihydrofolate (R02237, EC 6.3.2.12, 6.3.2.17). Catalysed by dihydrofolate synthase / folylpolyglutamate synthase: HEK616_07820.
(12) Dihydrofolate <=> Tetrahydrofolate. Reaction R00936 or R00939. No gene is listed for this step.

Molybdenum cofactor biosynthesis, GTP => molybdenum cofactor (module M00880, partly present):
(1) GTP => (8S)-3',8-Cyclo-7,8-dihydroguanosine 5'-triphosphate. GTP + S-Adenosyl-L-methionine + Reduced acceptor <=> (8S)-3',8-Cyclo-7,8-dihydroguanosine 5'-triphosphate + 5'-Deoxyadenosine + L-Methionine + Acceptor (R09394, EC 4.1.99.22). Catalysed by GTP 3',8-cyclase: moaA (HEK616_16620).
(2) (8S)-3',8-Cyclo-7,8-dihydroguanosine 5'-triphosphate => Precursor Z. (8S)-3',8-Cyclo-7,8-dihydroguanosine 5'-triphosphate + H2O <=> Precursor Z + Diphosphate (R11372, EC 4.6.1.17). Catalysed by cyclic pyranopterin monophosphate synthase: moaC (HEK616_01340).
(3) Precursor Z => Molybdopterin. Precursor Z + 2 Thiocarboxy-[sulfur-carrier protein] <=> Molybdopterin + 2 Sulfur-carrier protein (R09395, EC 2.8.1.12). Catalysed by molybdopterin synthase catalytic subunit: HEK616_58560.
(4) Molybdopterin => Adenylated molybdopterin. Reaction R09726. No gene is listed for this step.
(5) Adenylated molybdopterin => Molybdoenzyme molybdenum cofactor. Adenylated molybdopterin + Molybdate <=> Molybdoenzyme molybdenum cofactor + AMP + H2O (R09735, EC 2.10.1.1). Catalysed by molybdopterin molybdotransferase: HEK616_01330, HEK616_70240.

Further reactions:
* GTP => 2,5-Diamino-6-(5-phospho-D-ribosylamino)pyrimidin-4(3H)-one. GTP + 4 H2O <=> Formate + 2,5-Diamino-6-(5-phospho-D-ribosylamino)pyrimidin-4(3H)-one + 2 Orthophosphate (R00425, EC 3.5.4.25). Catalysed by GTP cyclohydrolase II: ribA (HEK616_24600); 3,4-dihydroxy 2-butanone 4-phosphate synthase / GTP cyclohydrolase II: ribBA (HEK616_21350), ribA (HEK616_24600).
* 7,8-Dihydroneopterin => 7,8-Dihydroxanthopterin. 7,8-Dihydroneopterin + Oxygen <=> 7,8-Dihydroxanthopterin + Formate + Glycolaldehyde (R11037, EC 1.13.11.81). Catalysed by 7,8-dihydroneopterin aldolase/epimerase/oxygenase: folB.
* 7,8-Dihydroneopterin <=> 7,8-Dihydromonapterin (R11073, EC 5.1.99.8). Catalysed by 7,8-dihydroneopterin aldolase/epimerase/oxygenase: folB.
* 4-(beta-D-Ribofuranosyl)aniline 5'-phosphate + 6-Hydroxymethyl-7,8-dihydropterin diphosphate => N-[(7,8-Dihydropterin-6-yl)methyl]-4-(beta-D-ribofuranosyl)aniline 5'-phosphate. 6-Hydroxymethyl-7,8-dihydropterin diphosphate + 4-(beta-D-Ribofuranosyl)aniline 5'-phosphate <=> N-[(7,8-Dihydropterin-6-yl)methyl]-4-(beta-D-ribofuranosyl)aniline 5'-phosphate + Diphosphate (R10339, EC 2.5.1.105). Catalysed by 7,8-dihydropterin-6-yl-methyl-4-(beta-D-ribofuranosyl)aminobenzene 5'-phosphate synthase: HEK616_82400.
* Tetrahydrofolate <=> THF-L-glutamate. ATP + Tetrahydrofolate + L-Glutamate <=> ADP + Orthophosphate + THF-L-glutamate (R00942, EC 6.3.2.17). Catalysed by dihydrofolate synthase / folylpolyglutamate synthase: HEK616_07820.
* 6-Pyruvoyltetrahydropterin => 6-Lactoyl-5,6,7,8-tetrahydropterin. 6-Lactoyl-5,6,7,8-tetrahydropterin + NADP+ <=> 6-Pyruvoyltetrahydropterin + NADPH + H+ (R04285, EC 1.1.1.184). Catalysed by carbonyl reductase 1: HEK616_76420.
* 4a-Hydroxytetrahydrobiopterin => Dihydrobiopterin. 4a-Hydroxytetrahydrobiopterin <=> Dihydrobiopterin + H2O (R04734, EC 4.2.1.96). Catalysed by 4a-hydroxytetrahydrobiopterin dehydratase: HEK616_46610.
* Sepiapterin => 7,8-Dihydrobiopterin. 7,8-Dihydrobiopterin + NADP+ <=> Sepiapterin + NADPH + H+ (R02975, EC 1.1.1.184). Catalysed by carbonyl reductase 1: HEK616_76420.
* Chorismate => 4-Amino-4-deoxychorismate. Chorismate + L-Glutamine <=> 4-Amino-4-deoxychorismate + L-Glutamate (R01716, EC 2.6.1.85). Catalysed by para-aminobenzoate synthetase component II: HEK616_69890; para-aminobenzoate synthetase component I: HEK616_20130; para-aminobenzoate synthetase: HEK616_55780.
* THF-polyglutamate <=> THF-polyglutamate. ATP + THF-polyglutamate(n) + L-Glutamate <=> ADP + Orthophosphate + THF-polyglutamate(n+1) (R04241, EC 6.3.2.17). Catalysed by dihydrofolate synthase / folylpolyglutamate synthase: HEK616_07820.
